Gut microbiome atlas model msp_0855: Nitrotoluene degradation
Organism: unclassified Oscillospiraceae (metagenomic species pangenome msp_0855)
3 reactions.
The model file names no subsystems; reactions are grouped by the subsystem or pathway that their identifiers have in BiGG, VMH, KEGG or MetaCyc, so a group may be only a fragment of its pathway.

1. rxn07804, EC 1.-.-.-
   2 NADPH + 2 H+ + Trinitrotoluene → H2O + 2 NADP + 4-Hydroxylamino-2,6-dinitrotoluene  (cytosol)

2. rxn07807, EC 1.-.-.-
   2 NADH + 2 H+ + Trinitrotoluene → H2O + 2 NAD + 4-Hydroxylamino-2,6-dinitrotoluene  (cytosol)

3. rxn07832, EC 1.-.-.-
   2 NADH + 2 H+ + Trinitrotoluene ⇌ H2O + 2 NAD + 2-Hydroxylamino-4,6-dinitrotoluene  (cytosol)